EMBL GEMs Pontibacillus halophilus JSM 076056 DSM 19796: Cofactor and Prosthetic Group Biosynthesis
Organism: Pontibacillus halophilus JSM 076056 DSM 19796
87 reactions and 86 genes.
The model file names no subsystems; reactions are grouped by the subsystem or pathway that their identifiers have in BiGG, VMH, KEGG or MetaCyc, so a group may be only a fragment of its pathway.

reaction | equation | compartment | EC | gene rule | PMID
ACPS1: Acyl-carrier protein synthase | Apoprotein + Coenzyme A -> Acyl carrier protein + H+ + Adenosine 3',5'-bisphosphate | cytosol | 2.7.8.7 | WP_026801226.1 | -
ADCS: 4-amino-4-deoxychorismate synthase | Chorismate + L-Glutamine -> 4-amino-4-deoxychorismate + L-Glutamate | cytosol | 2.6.1.85 | WP_026800820.1 | -
ADCL: 4-aminobenzoate synthase | 4-amino-4-deoxychorismate -> 4-Aminobenzoate + H+ + Pyruvate | cytosol | 4.1.3.38 | WP_026800820.1 or WP_026802116.1 | -
DXPS: 1-deoxy-D-xylulose 5-phosphate synthase | Glyceraldehyde 3-phosphate + H+ + Pyruvate -> CO2 + 1-deoxy-D-xylulose 5-phosphate | cytosol | 2.2.1.7 | WP_026801078.1 | -
DXPRIi: 1-deoxy-D-xylulose reductoisomerase | 1-deoxy-D-xylulose 5-phosphate + H+ + Nicotinamide adenine dinucleotide phosphate - reduced -> 2-C-methyl-D-erythritol 4-phosphate + Nicotinamide adenine dinucleotide phosphate | cytosol | 1.1.1.267 | WP_026799809.1 | -
MEPCT: 2-C-methyl-D-erythritol 4-phosphate cytidylyltransferase | 2-C-methyl-D-erythritol 4-phosphate + CTP + H+ -> 4-(cytidine 5'-diphospho)-2-C-methyl-D-erythritol + Diphosphate | cytosol | 2.7.7.60 | WP_026801427.1 | -
CDPMEK: 4-(cytidine 5'-diphospho)-2-C-methyl-D-erythritol kinase | 4-(cytidine 5'-diphospho)-2-C-methyl-D-erythritol + ATP -> 2-phospho-4-(cytidine 5'-diphospho)-2-C-methyl-D-erythritol + ADP + H+ | cytosol | 2.7.1.148 | WP_026801659.1 | -
MECDPS: 2-C-methyl-D-erythritol 2,4-cyclodiphosphate synthase | 2-phospho-4-(cytidine 5'-diphospho)-2-C-methyl-D-erythritol -> 2-C-methyl-D-erythritol 2,4-cyclodiphosphate + CMP | cytosol | 4.6.1.12 | WP_026801427.1 | -
MECDPDH2: 2C-methyl-D-erythritol 2,4 cyclodiphosphate dehydratase | 2-C-methyl-D-erythritol 2,4-cyclodiphosphate + Nicotinamide adenine dinucleotide - reduced -> 1-hydroxy-2-methyl-2-(E)-butenyl 4-diphosphate + H2O + Nicotinamide adenine dinucleotide | cytosol | - | WP_026801003.1 | -
DMPPS: 1-hydroxy-2-methyl-2-(E)-butenyl 4-diphosphate reductase (dmpp) | H+ + 1-hydroxy-2-methyl-2-(E)-butenyl 4-diphosphate + Nicotinamide adenine dinucleotide - reduced -> Dimethylallyl diphosphate + H2O + Nicotinamide adenine dinucleotide | cytosol | 1.17.1.2 | WP_026799531.1 or WP_026802180.1 | -
DMATT: Dimethylallyltranstransferase | Dimethylallyl diphosphate + Isopentenyl diphosphate -> Geranyl diphosphate + Diphosphate | cytosol | 2.5.1.1 | WP_026801076.1 or WP_081658270.1 | -
GRTT: Geranyltranstransferase | Geranyl diphosphate + Isopentenyl diphosphate -> Farnesyl diphosphate + Diphosphate | cytosol | 2.5.1.10 | WP_026800678.1 or WP_026801076.1 | -
OCTDPS: Octaprenyl pyrophosphate synthase | Farnesyl diphosphate + 5 Isopentenyl diphosphate -> All-trans-Octaprenyl diphosphate + 5 Diphosphate | cytosol | 2.5.1.90 | - | -
DHNAOT: 1,4-dihydroxy-2-naphthoate octaprenyltransferase | 1,4-Dihydroxy-2-naphthoate + All-trans-Octaprenyl diphosphate -> 2-Demethylmenaquinone 8 + CO2 + H+ + Diphosphate | cytosol | - | - | -
AMMQT8_2: S-adenosylmethione:2-demethylmenaquinone methyltransferase | 2-Demethylmenaquinone 8 + S-Adenosyl-L-methionine -> S-Adenosyl-L-homocysteine + H+ + Menaquinone 8 | cytosol | - | WP_026800053.1 | -
IPDDI: Isopentenyl-diphosphate D-isomerase | Isopentenyl diphosphate <-> Dimethylallyl diphosphate | cytosol | 5.3.3.2 | WP_026799530.1 | -
IPDPS: 1-hydroxy-2-methyl-2-(E)-butenyl 4-diphosphate reductase (ipdp) | H+ + 1-hydroxy-2-methyl-2-(E)-butenyl 4-diphosphate + Nicotinamide adenine dinucleotide - reduced -> H2O + Isopentenyl diphosphate + Nicotinamide adenine dinucleotide | cytosol | 1.17.1.2 | WP_026799531.1 or WP_026802180.1 | -
DHFS: Dihydrofolate synthase | ATP + Dihydropteroate + L-Glutamate -> ADP + 7,8-Dihydrofolate + H+ + Phosphate | cytosol | 6.3.2.17 | WP_026802041.1 | -
DHFR: Dihydrofolate reductase | 7,8-Dihydrofolate + H+ + Nicotinamide adenine dinucleotide phosphate - reduced <-> Nicotinamide adenine dinucleotide phosphate + 5,6,7,8-Tetrahydrofolate | cytosol | 1.5.1.3 | WP_026799399.1 or WP_026800623.1 | -
GLUTRS: Glutamyl-tRNA synthetase | ATP + L-Glutamate + TRNA (Glu) -> AMP + L-Glutamyl-tRNA(Glu) + Diphosphate | cytosol | 6.1.1.24 | WP_026801428.1 | -
GLUTRR: Glutamyl-tRNA reductase | L-Glutamyl-tRNA(Glu) + H+ + Nicotinamide adenine dinucleotide phosphate - reduced -> L-Glutamate 1-semialdehyde + Nicotinamide adenine dinucleotide phosphate + TRNA (Glu) | cytosol | 1.2.1.70 | WP_026802029.1 | -
G1SAT: Glutamate-1-semialdehyde aminotransferase | L-Glutamate 1-semialdehyde <-> 5-Amino-4-oxopentanoate | cytosol | 5.4.3.8 | WP_026802034.1 or WP_026802195.1 | -
PPBNGS: Porphobilinogen synthase | 2 5-Amino-4-oxopentanoate -> H+ + 2 H2O + Porphobilinogen | cytosol | 4.2.1.24 | WP_026802033.1 | -
HMBS: Hydroxymethylbilane synthase | H2O + 4 Porphobilinogen -> Hydroxymethylbilane + 4 Ammonium | cytosol | 4.3.1.8 | WP_026802031.1 | -
UPP3S: Uroporphyrinogen-III synthase | Hydroxymethylbilane -> H2O + Uroporphyrinogen III | cytosol | 4.2.1.75 | WP_026800046.1 or WP_026802032.1 | -
UPPDC1: Uroporphyrinogen decarboxylase (uroporphyrinogen III) | 4 H+ + Uroporphyrinogen III -> 4 CO2 + Coproporphyrinogen III | cytosol | 4.1.1.37 | WP_026800264.1 | -
CPPPGO: Coproporphyrinogen oxidase (O2 required) | Coproporphyrinogen III + 2 H+ + O2 -> 2 CO2 + 2 H2O + Protoporphyrinogen IX | cytosol | 1.3.3.3 | WP_036769163.1 | -
PPPGO: Protoporphyrinogen oxidase (aerobic) | 1.5 O2 + Protoporphyrinogen IX -> 3 H2O + Protoporphyrin | cytosol | 1.3.3.4 | WP_026799025.1 or WP_026800262.1 | -
FCLT: Ferrochelatase | Fe2+ + Protoporphyrin -> 2 H+ + Protoheme | cytosol | 4.99.1.1 | - | -
AMMQLT8: S-adenosylmethione:2-demthylmenaquinole methyltransferase (menaquinone 8) | 2-Demethylmenaquinol 8 + S-Adenosyl-L-methionine -> S-Adenosyl-L-homocysteine + H+ + Menaquinol 8 | cytosol | 2.1.1.163 | WP_026800053.1 or WP_036769144.1 | -
APRAUR: 5-amino-6-(5-phosphoribosylamino)uracil reductase | 5-Amino-6-(5'-phosphoribosylamino)uracil + H+ + Nicotinamide adenine dinucleotide phosphate - reduced -> 5-Amino-6-(5'-phosphoribitylamino)uracil + Nicotinamide adenine dinucleotide phosphate | cytosol | 1.1.1.193 | WP_026799090.1 | -
PMDPHT: Pyrimidine phosphatase | 5-Amino-6-(5'-phosphoribitylamino)uracil + H2O -> 4-(1-D-Ribitylamino)-5-aminouracil + Phosphate | cytosol | 3.1.3.- | - | -
RBFSa: Riboflavin synthase | 4-(1-D-Ribitylamino)-5-aminouracil + 3,4-dihydroxy-2-butanone 4-phosphate -> 6,7-Dimethyl-8-(1-D-ribityl)lumazine + 2 H2O + Phosphate | cytosol | 2.5.1.78 | WP_026799087.1 and WP_026799089.1 | -
RBFSb: Riboflavin synthase | 2 6,7-Dimethyl-8-(1-D-ribityl)lumazine -> 4-(1-D-Ribitylamino)-5-aminouracil + Riboflavin | cytosol | 2.5.1.9 | WP_026799087.1 or (WP_026799087.1 and WP_026799089.1) | -
RBFK: Riboflavin kinase | ATP + Riboflavin -> ADP + FMN + H+ | cytosol | 2.7.1.26 | WP_036769273.1 | -
FMNAT: FMN adenylyltransferase | ATP + FMN + H+ -> Flavin adenine dinucleotide oxidized + Diphosphate | cytosol | 2.7.7.2 | WP_036769273.1 | -
FMNRx: FMN reductase | FMN + H+ + Nicotinamide adenine dinucleotide - reduced -> Reduced FMN + Nicotinamide adenine dinucleotide | cytosol | 1.5.1.42 | WP_026799137.1 | -
ASP1DC: Aspartate 1-decarboxylase | L-Aspartate + H+ -> Beta-Alanine + CO2 | cytosol | 4.1.1.15 | WP_026799489.1 | -
PANTS: Pantothenate synthase | Beta-Alanine + ATP + (R)-Pantoate -> AMP + H+ + (R)-Pantothenate + Diphosphate | cytosol | 6.3.2.1 | WP_026799490.1 | -
PNTK: Pantothenate kinase | ATP + (R)-Pantothenate -> D-4'-Phosphopantothenate + ADP + H+ | cytosol | 2.7.1.33 | WP_026801681.1 | -
ASPO6: L-aspartate oxidase | L-Aspartate + O2 -> H+ + Hydrogen peroxide + Iminoaspartate | cytosol | 1.4.3.16 | WP_026799125.1 | -
QULNS: Quinolinate synthase | Dihydroxyacetone phosphate + Iminoaspartate -> 2 H2O + Phosphate + Quinolinate | cytosol | 2.5.1.72 | WP_026799127.1 | -
NNDPR: Nicotinate-nucleotide diphosphorylase (carboxylating) | 2 H+ + 5-Phospho-alpha-D-ribose 1-diphosphate + Quinolinate -> CO2 + Nicotinate D-ribonucleotide + Diphosphate | cytosol | 2.4.2.19 | WP_026799126.1 | -
CPMPS: Cyclic pyranopterin monophosphate synthase | GTP + H2O -> Cyclic pyranopterin monophosphate + Diphosphate | cytosol | 4.1.99.18 | WP_026800674.1 and WP_026801843.1 | -
MPTS: Molybdopterin synthase | Cyclic pyranopterin monophosphate + Cu2+ + 2 MoaD Protein with thiocarboxylate -> 5 H+ + 2 MoaD Protein with carboxylate + Molybdopterin | cytosol | - | WP_026800212.1 and WP_036769525.1 | -
MPTSS: Molybdopterin synthase sulfurylase | ATP + H+ + MoaD Protein with carboxylate -> MoaD Protein with bound AMP + Diphosphate | cytosol | - | WP_026802100.1 | -
MOADSUx: MoaD sulfuration (nadh, assumed) | IscS with bound sulfur + MoaD Protein with bound AMP + Nicotinamide adenine dinucleotide - reduced -> AMP + IscS sulfur acceptor protein + MoaD Protein with thiocarboxylate + Nicotinamide adenine dinucleotide | cytosol | - | WP_026800212.1 and WP_026802105.1 | -
ICYSDS: ISC Cysteine desulfuration | L-Cysteine + IscS sulfur acceptor protein -> L-Alanine + IscS with bound sulfur | cytosol | - | WP_026802105.1 | -
MPTAT: Molybdopterin adenylyltransferase | ATP + H+ + Molybdopterin -> Adenylated molybdopterin + Diphosphate | cytosol | 2.7.7.75 | WP_026801920.1 | -
BMOCOS: Bis-molybdenum cofactor synthase | Molybdenum cofactor + Adenylated molybdopterin -> AMP + Bis-molybdenum cofactor + Cu2+ | cytosol | - | WP_026800673.1 | -
BMOGDS1: Bis-molybdopterin guanine dinucleotide synthase (single GDP) | Bis-molybdenum cofactor + GTP + H+ -> Bis-molybdopterin mono-guanine dinucleotide + Diphosphate | cytosol | - | WP_036803016.1 | -
BMOGDS2: Bis-molybdopterin guanine dinucleotide synthase | Bis-molybdopterin mono-guanine dinucleotide + GTP + H+ -> Bis-molybdopterin guanine dinucleotide + Diphosphate | cytosol | - | WP_036803016.1 | -
MOCOS: Molybdenum cofactor synthase | 2 H+ + Molybdate + Adenylated molybdopterin -> AMP + Cu2+ + H2O + Molybdenum cofactor | cytosol | - | WP_026800673.1 | -
DB4PS: 3,4-Dihydroxy-2-butanone-4-phosphate synthase | D-Ribulose 5-phosphate -> 3,4-dihydroxy-2-butanone 4-phosphate + Formate + H+ | cytosol | 4.1.99.12 | WP_026799088.1 | -
GTHOr: Glutathione oxidoreductase | Oxidized glutathione + H+ + Nicotinamide adenine dinucleotide phosphate - reduced <-> 2 Reduced glutathione + Nicotinamide adenine dinucleotide phosphate | cytosol | 1.8.1.7 | WP_026800672.1 | -
GTHRDHpp: Glutathione hydralase (periplasmic) | Reduced glutathione + H2O -> Cys-Gly + L-Glutamate | periplasm | 3.4.19, 3.4.19.13 | - | -
GTPCI: GTP cyclohydrolase I | GTP + H2O -> 2-Amino-4-hydroxy-6-(erythro-1,2,3-trihydroxypropyl)dihydropteridine triphosphate + Formate + H+ | cytosol | 3.5.4.16 | WP_026799253.1 or WP_026799283.1 | -
DNTPPA: Dihydroneopterin triphosphate pyrophosphatase | 2-Amino-4-hydroxy-6-(erythro-1,2,3-trihydroxypropyl)dihydropteridine triphosphate + H2O -> Dihydroneopterin monophosphate + H+ + Diphosphate | cytosol | 3.6.1.67 | WP_026799549.1 or WP_036769956.1 or WP_051239924.1 or WP_081658305.1 | -
DNMPPA: Dihydroneopterin monophosphate dephosphorylase | Dihydroneopterin monophosphate + H2O -> Dihydroneopterin + Phosphate | cytosol | 3.6.1.- | WP_026799425.1 or WP_026799549.1 or WP_051239924.1 or WP_081658116.1 | -
GTPDPK: GTP diphosphokinase | ATP + GTP -> AMP + Guanosine 3'-diphosphate 5'-triphosphate + H+ | cytosol | 2.7.6.5 | WP_026800181.1 or WP_026802095.1 | -
GDPTPDP: Guanosine 3'-diphosphate 5'-triphosphate 3'-diphosphatase | Guanosine 3'-diphosphate 5'-triphosphate + H2O -> GTP + Diphosphate | cytosol | 3.1.7.2 | - | -
HETZK: Hydroxyethylthiazole kinase | 4-Methyl-5-(2-hydroxyethyl)-thiazole + ATP -> 4-Methyl-5-(2-phosphoethyl)-thiazole + ADP + H+ | cytosol | 2.7.1.50 | WP_036768861.1 | -
TMPPP: Thiamine-phosphate diphosphorylase | 2-Methyl-4-amino-5-hydroxymethylpyrimidine diphosphate + 4-Methyl-5-(2-phosphoethyl)-thiazole + H+ -> Diphosphate + Thiamin monophosphate | cytosol | 2.5.1.3 | WP_026800428.1 or WP_036768863.1 | -
TMPK: Thiamine-phosphate kinase | ATP + Thiamin monophosphate -> ADP + Thiamine diphosphate | cytosol | 2.7.4.16 | - | -
HMPK1: Hydroxymethylpyrimidine kinase (ATP) | 4-Amino-5-hydroxymethyl-2-methylpyrimidine + ATP -> 4-Amino-2-methyl-5-phosphomethylpyrimidine + ADP + H+ | cytosol | 2.7.1.49 | WP_026800881.1 | -
PMPK: Phosphomethylpyrimidine kinase | 4-Amino-2-methyl-5-phosphomethylpyrimidine + ATP -> 2-Methyl-4-amino-5-hydroxymethylpyrimidine diphosphate + ADP | cytosol | 2.7.4.7 | WP_026798918.1 or WP_026800881.1 | -
2MAHMP: 2-Methyl-4-amino-5-hydroxymethylpyrimidine diphosphatase | 2-Methyl-4-amino-5-hydroxymethylpyrimidine diphosphate + H2O -> 4-Amino-2-methyl-5-phosphomethylpyrimidine + H+ + Phosphate | cytosol | - | WP_026798845.1 | -
ICHORS: Isochorismate synthase | Chorismate <-> Isochorismate | cytosol | 5.4.4.2 | WP_026801400.1 | -
MOHMT: 3-methyl-2-oxobutanoate hydroxymethyltransferase | 3-Methyl-2-oxobutanoate + H2O + 5,10-Methylenetetrahydrofolate -> 2-Dehydropantoate + 5,6,7,8-Tetrahydrofolate | cytosol | 2.1.2.11 | WP_026799491.1 | -
DPR: 2-dehydropantoate 2-reductase | 2-Dehydropantoate + H+ + Nicotinamide adenine dinucleotide phosphate - reduced -> Nicotinamide adenine dinucleotide phosphate + (R)-Pantoate | cytosol | 1.1.1.169 | WP_026798869.1 or WP_026799671.1 | -
NADDP: NAD diphosphatase | H2O + Nicotinamide adenine dinucleotide -> AMP + 2 H+ + NMN | cytosol | 3.6.1.9 | WP_026801573.1 | -
NMNAT: Nicotinamide-nucleotide adenylyltransferase | ATP + H+ + NMN -> Nicotinamide adenine dinucleotide + Diphosphate | cytosol | 2.7.7.18 | WP_026802133.1 | -
NADK: NAD kinase | ATP + Nicotinamide adenine dinucleotide -> ADP + H+ + Nicotinamide adenine dinucleotide phosphate | cytosol | 2.7.1.23 | WP_026800180.1 | -
NADS1: NAD synthase (nh3) | ATP + Deamino-NAD+ + Ammonium -> AMP + H+ + Nicotinamide adenine dinucleotide + Diphosphate | cytosol | 6.3.1.5 | WP_026802074.1 | -
NNAM: Nicotinamidase | H2O + Nicotinamide -> Nicotinate + Ammonium | cytosol | 3.5.1.19 | WP_036768738.1 | -
PPCDC: Phosphopantothenoylcysteine decarboxylase | N-((R)-4-Phosphopantothenoyl)-L-cysteine + H+ -> CO2 + Pantetheine 4'-phosphate | cytosol | 4.1.1.36 | WP_026799722.1 | -
PTPATi: Pantetheine-phosphate adenylyltransferase | ATP + H+ + Pantetheine 4'-phosphate -> Dephospho-CoA + Diphosphate | cytosol | 2.7.7.3 | WP_026799661.1 | -
DPCOAK: Dephospho-CoA kinase | ATP + Dephospho-CoA -> ADP + Coenzyme A + H+ | cytosol | 2.7.1.24 | WP_026801958.1 | -
SUCBZS: O-succinylbenzoate-CoA synthase | 2-Succinyl-6-hydroxy-2,4-cyclohexadiene-1-carboxylate -> H2O + O-Succinylbenzoate | cytosol | 4.2.1.113 | WP_081658304.1 | -
SUCBZL: O-succinylbenzoate-CoA ligase | ATP + Coenzyme A + O-Succinylbenzoate -> AMP + Diphosphate + O-Succinylbenzoyl-CoA | cytosol | 6.2.1.26 | WP_026801404.1 | -
NPHS: Naphthoate synthase | O-Succinylbenzoyl-CoA -> Coenzyme A + 1,4-Dihydroxy-2-naphthoate | cytosol | 4.1.3.36 | WP_026801403.1 | -
HYPOE: Hypothetical enyme | H2O + Pyridoxamine 5'-phosphate -> Phosphate + Pyridoxamine | cytosol | 3.1.3.74 | WP_026801355.1 | -
PYDAMK: Pyridoxamine kinase | ATP + Pyridoxamine -> ADP + H+ + Pyridoxamine 5'-phosphate | cytosol | 2.7.1.35 | - | -
PDXPP: Pyridoxine 5-phosphate phosphatase | H2O + Pyridoxine 5'-phosphate -> Phosphate + Pyridoxine | cytosol | 3.1.3.74 | WP_026800217.1 or WP_026801355.1 | -
PYDXNK: Pyridoxine kinase | ATP + Pyridoxine -> ADP + H+ + Pyridoxine 5'-phosphate | cytosol | 2.7.1.35 | - | -
PYDXK: Pyridoxal kinase | ATP + Pyridoxal -> ADP + H+ + Pyridoxal 5'-phosphate | cytosol | 2.7.1.35 | - | -
PYDXPP: Pyridoxal 5-phosphate phosphatase | H2O + Pyridoxal 5'-phosphate -> Phosphate + Pyridoxal | cytosol | 3.1.3.74 | WP_026798845.1 or WP_026800217.1 or WP_026801355.1 | -

Genes: WP_026798845.1, WP_026801226.1, WP_026800820.1, WP_026802116.1, WP_026800053.1, WP_036769144.1, WP_026799090.1, WP_026799489.1, WP_026799125.1, WP_026800673.1, WP_036803016.1, WP_026801659.1, WP_026800674.1, WP_026801843.1, WP_036769163.1, WP_026799088.1, WP_026799399.1, WP_026800623.1, WP_026802041.1, WP_026801076.1, WP_081658270.1, WP_026799531.1, WP_026802180.1, WP_026799425.1, WP_026799549.1, WP_051239924.1, WP_081658116.1, WP_036769956.1, WP_081658305.1, WP_026801958.1, WP_026798869.1, WP_026799671.1, WP_026799809.1, WP_026801078.1, WP_036769273.1, WP_026799137.1, WP_026802034.1, WP_026802195.1, WP_026802029.1, WP_026801428.1, WP_026800678.1, WP_026800672.1, WP_026799253.1, WP_026799283.1, WP_026800181.1, WP_026802095.1, WP_036768861.1, WP_026802031.1, WP_026800881.1, WP_026801355.1, WP_026801400.1, WP_026802105.1, WP_026799530.1, WP_026801003.1, WP_026801427.1, WP_026800212.1, WP_026799491.1, WP_026801920.1, WP_036769525.1, WP_026802100.1, WP_026801573.1, WP_026800180.1, WP_026802074.1, WP_026802133.1, WP_036768738.1, WP_026799126.1, WP_026801403.1, WP_026799490.1, WP_026800217.1, WP_026798918.1, WP_026801681.1, WP_026802033.1, WP_026799722.1, WP_026799025.1, WP_026800262.1, WP_026799661.1, WP_026799127.1, WP_026799087.1, WP_026799089.1, WP_026801404.1, WP_081658304.1, WP_026800428.1, WP_036768863.1, WP_026800046.1, WP_026802032.1, WP_026800264.1